EMBL GEMs Bacteroides reticulotermitis JCM 10512: Methionine Metabolism
Organism: Bacteroides reticulotermitis JCM 10512
15 reactions and 9 genes.
The model file names no subsystems; reactions are grouped by the subsystem or pathway that their identifiers have in BiGG, VMH, KEGG or MetaCyc, so a group may be only a fragment of its pathway.

reaction | equation | compartment | EC | gene rule | PMID
HSERTA: Homoserine O trans acetylase | Acetyl-CoA + L-Homoserine <-> CoA + O Acetyl L homoserine | cytosol | 2.3.1.31 | WP_044161240.1 or WP_044164407.1 | -
AHSERL2: O acetylhomoserine  thiol  lyase | Hydrogen sulfide + O Acetyl L homoserine -> Acetate + H+ + L-Homocysteine | cytosol | 2.5.1.49 | WP_044161240.1 or WP_044164121.1 or WP_044165563.1 | -
METS: Methionine synthase | 5-Methyltetrahydrofolate + L-Homocysteine -> H+ + L-Methionine + 5,6,7,8-Tetrahydrofolate | cytosol | 2.1.1.13 | WP_044164743.1 or WP_081741220.1 | -
METAT: Methionine adenosyltransferase | ATP + H2O + L-Methionine -> S-Adenosyl-L-methionine + Phosphate + Diphosphate | cytosol | 2.5.1.6 | - | -
CYTOM: Cytosine 5 methyltransferase | S-Adenosyl-L-methionine + Cytosine <-> S-Adenosyl-L-homocysteine + H+ + 5-Methylcytosine | cytosol | 2.1.1.37 | - | -
AHCYSNS: S-adenosylhomocysteine nucleosidase | S-Adenosyl-L-homocysteine + H2O -> Adenine + S-Ribosyl-L-homocysteine | cytosol | 3.2.2.9 | WP_044164331.1 | -
METOX1s: Methionine oxidation (spontaneous) | Hydrogen peroxide + L-Methionine -> H2O + L-Methionine Sulfoxide | cytosol | - | none (spontaneous) | -
METSOXR1: L-methionine-S-oxide reductase | L-Methionine Sulfoxide + Reduced thioredoxin -> H2O + L-Methionine + Oxidized thioredoxin | cytosol | 1.8.4.14 | WP_044164531.1 | -
METOX2s: Methionine oxidation 2 (spontaneous) | Hydrogen peroxide + L-Methionine -> H2O + L-methionine-R-sulfoxide | cytosol | - | none (spontaneous) | -
METSOXR2: L-methionine-R-sulfoxide reductase | L-methionine-R-sulfoxide + Reduced thioredoxin -> H2O + L-Methionine + Oxidized thioredoxin | cytosol | 1.8.4.14 | WP_044164531.1 | -
METS_1: METS | 5-Methyltetrahydrofolate + L-Homocysteine -> L-Methionine + 5,6,7,8-Tetrahydrofolate | cytosol | 2.1.1.13 | WP_081741220.1 | -
HSST: Homoserine O-succinyltransferase | L-Homoserine + Succinyl-CoA -> CoA + O-Succinyl-L-homoserine | cytosol | 2.3.1.46 | WP_044164407.1 | -
SHSL1: O-succinylhomoserine lyase (L-cysteine) | L-Cysteine + O-Succinyl-L-homoserine -> L-Cystathionine + H+ + Succinate | cytosol | 2.5.1.48 | WP_044161240.1 | -
CYSTL: Cystathionine b-lyase | L-Cystathionine + H2O -> L-Homocysteine + Ammonium + Pyruvate | cytosol | 4.4.1.8 | WP_044159954.1 | -
SHSL2r: O-succinylhomoserine lyase (H2S) | Hydrogen sulfide + O-Succinyl-L-homoserine -> H+ + L-Homocysteine + Succinate | cytosol | 2.5.1.48 | WP_044161240.1 | -